A KEGG organism pathway
Organism: Trueperella pyogenes TP6375 (Prokaryotes > Bacteria > Actinomycetota > Trueperella)
Derived from the reference map by orthology, which does not show that the pathway is active here.

## Reactions
* L-Tyrosine => L-Tyrosyl-tRNA(Tyr). ATP + L-Tyrosine + tRNA(Tyr) <=> AMP + Diphosphate + L-Tyrosyl-tRNA(Tyr) (R02918, EC 6.1.1.1). Catalysed by tyrosyl-tRNA synthetase: CQ11_02560.
* L-Alanine => L-Alanyl-tRNA. ATP + L-Alanine + tRNA(Ala) <=> AMP + Diphosphate + L-Alanyl-tRNA (R03038, EC 6.1.1.7). Catalysed by alanyl-tRNA synthetase: CQ11_00705.
* L-Arginine => L-Arginyl-tRNA(Arg). ATP + L-Arginine + tRNA(Arg) <=> AMP + Diphosphate + L-Arginyl-tRNA(Arg) (R03646, EC 6.1.1.19). Catalysed by arginyl-tRNA synthetase: CQ11_10255.
* L-Asparaginyl-tRNA(Asn) => L-Aspartyl-tRNA(Asn). L-Asparaginyl-tRNA(Asn) + L-Glutamate + Orthophosphate + ADP <=> L-Aspartyl-tRNA(Asn) + L-Glutamine + ATP + H2O (R04212, EC 6.3.5.6). Catalysed by aspartyl-tRNA(Asn)/glutamyl-tRNA(Gln) amidotransferase subunit A: CQ11_10690; aspartyl-tRNA(Asn)/glutamyl-tRNA(Gln) amidotransferase subunit B: CQ11_10695; aspartyl-tRNA(Asn)/glutamyl-tRNA(Gln) amidotransferase subunit C: CQ11_10685.
* L-Cysteine => L-Cysteinyl-tRNA(Cys). ATP + L-Cysteine + tRNA(Cys) <=> AMP + Diphosphate + L-Cysteinyl-tRNA(Cys) (R03650, EC 6.1.1.16). Catalysed by cysteinyl-tRNA synthetase: CQ11_06525.
* Glutaminyl-tRNA => L-Glutamyl-tRNA(Gln). Glutaminyl-tRNA + L-Glutamate + Orthophosphate + ADP <=> L-Glutamyl-tRNA(Gln) + L-Glutamine + ATP + H2O (R03905, EC 6.3.5.7). Catalysed by aspartyl-tRNA(Asn)/glutamyl-tRNA(Gln) amidotransferase subunit A: CQ11_10690; aspartyl-tRNA(Asn)/glutamyl-tRNA(Gln) amidotransferase subunit B: CQ11_10695; aspartyl-tRNA(Asn)/glutamyl-tRNA(Gln) amidotransferase subunit C: CQ11_10685.
* Glycine => Glycyl-tRNA(Gly). ATP + Glycine + tRNA(Gly) <=> AMP + Diphosphate + Glycyl-tRNA(Gly) (R03654, EC 6.1.1.14). Catalysed by glycyl-tRNA synthetase: CQ11_01530.
* L-Histidine => L-Histidyl-tRNA(His). ATP + L-Histidine + tRNA(His) <=> AMP + Diphosphate + L-Histidyl-tRNA(His) (R03655, EC 6.1.1.21). Catalysed by histidyl-tRNA synthetase: CQ11_00770.
* L-Isoleucine => L-Isoleucyl-tRNA(Ile). ATP + L-Isoleucine + tRNA(Ile) <=> AMP + Diphosphate + L-Isoleucyl-tRNA(Ile) (R03656, EC 6.1.1.5). Catalysed by isoleucyl-tRNA synthetase: ileS (CQ11_02145).
* L-Leucine => L-Leucyl-tRNA. ATP + L-Leucine + tRNA(Leu) <=> AMP + Diphosphate + L-Leucyl-tRNA (R03657, EC 6.1.1.4). Catalysed by leucyl-tRNA synthetase: CQ11_02850.
* L-Lysine => L-Lysyl-tRNA. ATP + L-Lysine + tRNA(Lys) <=> AMP + Diphosphate + L-Lysyl-tRNA (R03658, EC 6.1.1.6). Catalysed by lysyl-tRNA synthetase, class II: CQ11_05985, CQ11_09785.
* L-Methionine => L-Methionyl-tRNA. ATP + L-Methionine + tRNA(Met) <=> AMP + Diphosphate + L-Methionyl-tRNA (R03659, EC 6.1.1.10). Catalysed by methionyl-tRNA synthetase: CQ11_05850.
* L-Methionyl-tRNA + 10-Formyltetrahydrofolate <=> Tetrahydrofolate + N-Formylmethionyl-tRNA (R03940, EC 2.1.2.9). Catalysed by methionyl-tRNA formyltransferase: CQ11_00610.
* L-Phenylalanine => L-Phenylalanyl-tRNA(Phe). ATP + L-Phenylalanine + tRNA(Phe) <=> AMP + Diphosphate + L-Phenylalanyl-tRNA(Phe) (R03660, EC 6.1.1.20). Catalysed by phenylalanyl-tRNA synthetase alpha chain: CQ11_02620; phenylalanyl-tRNA synthetase beta chain: CQ11_02615.
* L-Proline => L-Prolyl-tRNA(Pro). ATP + L-Proline + tRNA(Pro) <=> AMP + Diphosphate + L-Prolyl-tRNA(Pro) (R03661, EC 6.1.1.15). Catalysed by prolyl-tRNA synthetase: CQ11_01925.
* L-Serine => L-Seryl-tRNA(Ser). ATP + L-Serine + tRNA(Ser) <=> AMP + Diphosphate + L-Seryl-tRNA(Ser) (R03662, EC 6.1.1.11). Catalysed by seryl-tRNA synthetase: CQ11_08160.
* L-Threonine => L-Threonyl-tRNA(Thr). ATP + L-Threonine + tRNA(Thr) <=> AMP + Diphosphate + L-Threonyl-tRNA(Thr) (R03663, EC 6.1.1.3). Catalysed by threonyl-tRNA synthetase: thrS (CQ11_00860).
* L-Tryptophan => L-Tryptophanyl-tRNA(Trp). ATP + L-Tryptophan + tRNA(Trp) <=> AMP + Diphosphate + L-Tryptophanyl-tRNA(Trp) (R03664, EC 6.1.1.2). Catalysed by tryptophanyl-tRNA synthetase: CQ11_10480.
* L-Aspartate => L-Aspartyl-tRNA(Asp). tRNA(Asp) + L-Aspartate + ATP <=> L-Aspartyl-tRNA(Asp) + Diphosphate + AMP (R05577, EC 6.1.1.12). Catalysed by aspartyl-tRNA synthetase: CQ11_00740.
* L-Glutamate => L-Glutamyl-tRNA(Glu). tRNA(Glu) + L-Glutamate + ATP <=> L-Glutamyl-tRNA(Glu) + Diphosphate + AMP (R05578, EC 6.1.1.17). Catalysed by glutamyl-tRNA synthetase: CQ11_03710, CQ11_08740.
* L-Serine => L-Seryl-tRNA(Sec). ATP + L-Serine + tRNA(Sec) <=> AMP + Diphosphate + L-Seryl-tRNA(Sec) (R08218, EC 6.1.1.11). Catalysed by seryl-tRNA synthetase: CQ11_08160.

## Other genes on the map
* CQ11_03455: tRNA-Ala [K14218]
* CQ11_06230: tRNA-Ala [K14218]
* CQ11_07640: tRNA-Ala [K14218]
* CQ11_02350: tRNA-Arg [K14219]
* CQ11_06275: tRNA-Arg [K14219]
* CQ11_07195: tRNA-Arg [K14219]
* CQ11_10250: tRNA-Arg [K14219]
* CQ11_01425: tRNA-Asn [K14220]
* CQ11_08900: tRNA-Asp [K14221]
* CQ11_00895: tRNA-Cys [K14222]
* CQ11_03680: tRNA-Gln [K14223]
* CQ11_05785: tRNA-Gln [K14223]
* CQ11_03670: tRNA-Glu [K14224]
* CQ11_03675: tRNA-Glu [K14224]
* CQ11_08905: tRNA-Glu [K14224]
* CQ11_00900: tRNA-Gly [K14225]
* CQ11_02250: tRNA-Gly [K14225]
* CQ11_08490: tRNA-Gly [K14225]
* CQ11_02360: tRNA-His [K14226]
* CQ11_07630: tRNA-Ile [K14227]
* CQ11_00225: tRNA-Leu [K14228]
* CQ11_00330: tRNA-Leu [K14228]
* CQ11_03735: tRNA-Leu [K14228]
* CQ11_05725: tRNA-Leu [K14228]
* CQ11_07715: tRNA-Leu [K14228]
* CQ11_02370: tRNA-Lys [K14229]
* CQ11_08930: tRNA-Lys [K14229]
* CQ11_01470: tRNA-Met [K14230]
* CQ11_04910: tRNA-Met [K14230]
* CQ11_10540: tRNA-Met [K14230]
* CQ11_08895: tRNA-Phe [K14231]
* CQ11_00505: tRNA-Pro [K14232]
* CQ11_02255: tRNA-Pro [K14232]
* CQ11_08310: tRNA-Pro [K14232]
* CQ11_06495: tRNA-Ser [K14233]
* CQ11_08135: tRNA-Ser [K14233]
* CQ11_08150: tRNA-Ser [K14233]
* CQ11_08210: tRNA-Ser [K14233]
* CQ11_04915: tRNA-Thr [K14234]
* CQ11_06395: tRNA-Thr [K14234]
* CQ11_08440: tRNA-Thr [K14234]
* CQ11_04865: tRNA-Trp [K14235]
* CQ11_04920: tRNA-Tyr [K14236]
* CQ11_00890: tRNA-Val [K14237]
* CQ11_00905: tRNA-Val [K14237]
* CQ11_01240: tRNA-Val [K14237]

The pathway described above: Aminoacyl-tRNA biosynthesis - Trueperella pyogenes TP6375
KEGG pathway tpy00970
Class: Genetic Information Processing > Translation
